IMP biosynthesis via salvage pathway in Pontiella sulfatireligans

Class: Purine metabolism. Proteins placed by automatic annotation (unreviewed entries).

Sub-pathway: IMP from hypoxanthine
Step 1 of 1: hypoxanthine phosphoribosyltransferase (EC 2.4.2.8). Genes: hpt (SCARR_02372, A0A6C2UJB0)
  GMP + diphosphate = guanine + 5-phospho-alpha-D-ribose 1-diphosphate [RHEA:25424]
  IMP + diphosphate = hypoxanthine + 5-phospho-alpha-D-ribose 1-diphosphate [RHEA:17973]
